RNA processing > organelle machinery > RNA modification > C-to-U RNA editing > PPR-type RNA editing factor activities > RNA editing factor (POCO)
Ananas comosus, MapMan bin assignment (PLAZA 5.0)

Identifier: 16.11.3.3.4.20
Parent bin: RNA processing > organelle machinery > RNA modification > C-to-U RNA editing > PPR-type RNA editing factor activities

Genes assigned to this bin (4):
Aco000603, Aco006269, Aco029877, LOC109709188
